Drug metabolism - other enzymes - Delphinus delphis (saddleback dolphin)
KEGG pathway ddp00983
Organism: Delphinus delphis (saddleback dolphin) (Eukaryotes > Animals > Mammals > Artiodactyla)
Genes are placed on KEGG's reference pathway by orthology. The organism may not use every step.
Class: Metabolism > Xenobiotics biodegradation and metabolism

Reactions
  Capecitabine (JAN/USP/INN) => 5'-Deoxy-5-fluorocytidine. Capecitabine + H2O <=> 5'-Deoxy-5-fluorocytidine + 1-Pentanol + CO2 (R08220, EC 3.1.1.1). Catalysed by carboxylesterase 1: CES1 (132416026), 132416045; carboxylesterase 2: 132415839.
  5'-Deoxy-5-fluorocytidine => Doxifluridine (JP19/INN). 5'-Deoxy-5-fluorocytidine + H2O <=> 5'-Deoxy-5-fluorouridine + Ammonia (R08221, EC 3.5.4.5). Catalysed by cytidine deaminase: CDA (132427974); cytidine deaminase: CDADC1 (132413916).
  Fluorouracil (JP19/USP/INN) => 5,6-Dihydro-5-fluorouracil. 5-FU + NADPH + H+ <=> 5,6-Dihydro-5-fluorouracil + NADP+ (R08226, EC 1.3.1.2). Catalysed by dihydropyrimidine dehydrogenase (NADP+): DPYD (132434402).
  5,6-Dihydro-5-fluorouracil => alpha-Fluoro-beta-ureidopropionic acid. 5,6-Dihydro-5-fluorouracil + H2O <=> alpha-Fluoro-beta-ureidopropionic acid (R08227, EC 3.5.2.2). Catalysed by dihydropyrimidinase: DPYS (132413205).
  alpha-Fluoro-beta-ureidopropionic acid => alpha-Fluoro-beta-alanine. alpha-Fluoro-beta-ureidopropionic acid + H2O <=> alpha-Fluoro-beta-alanine + CO2 + Ammonia (R08228, EC 3.5.1.6). Catalysed by beta-ureidopropionase: UPB1 (132436040).
  Fluorouracil (JP19/USP/INN) <=> 5-Fluorouridine. 5-FU + alpha-D-Ribose 1-phosphate <=> 5-Fluorouridine + Orthophosphate (R08229, EC 2.4.2.3). Catalysed by uridine phosphorylase: UPP2 (132428621), UPP1 (132430491).
  5-Fluorouridine => 5-Fluorouridine monophosphate. 5-Fluorouridine + ATP <=> 5-Fluorouridine monophosphate + ADP (R08232, EC 2.7.1.48). Catalysed by uridine kinase: UCK2 (132423434), UCK1 (132426982), UCKL1 (132438930).
  5-Fluorouridine monophosphate => 5-Fluorouridine diphosphate. ATP + 5-Fluorouridine monophosphate <=> ADP + 5-Fluorouridine diphosphate (R11891, EC 2.7.4.14). Catalysed by UMP-CMP kinase: CMPK1 (132431948).
  5-Fluorouridine diphosphate => 5-Fluorodeoxyuridine diphosphate. 5-Fluorodeoxyuridine diphosphate + Thioredoxin disulfide + H2O <=> 5-Fluorouridine diphosphate + Thioredoxin (R11893, EC 1.17.4.1). Catalysed by ribonucleoside-diphosphate reductase subunit M1: RRM1 (132429723); ribonucleoside-diphosphate reductase subunit M2: RRM2B (132413192), 132428745, RRM2 (132435125).
  5-Fluorodeoxyuridine diphosphate => 5-Fluorodeoxyuridine triphosphate. ATP + 5-Fluorodeoxyuridine diphosphate <=> ADP + 5-Fluorodeoxyuridine triphosphate (R11895, EC 2.7.4.6). Catalysed by nucleoside-diphosphate kinase: 132414794, 132414795, NME6 (132432255), NME4 (132437854), NME3 (132437896), NME7 (132439351).
  5-Fluorodeoxyuridine triphosphate => 5-Fluorodeoxyuridine monophosphate. 5-Fluorodeoxyuridine triphosphate + H2O <=> 5-Fluorodeoxyuridine monophosphate + Diphosphate (R11896, EC 3.6.1.23). Catalysed by dUTP diphosphatase: DUT (132420604), 132430612, 132439452.
  5-Fluorodeoxyuridine monophosphate => 5-Fluorodeoxyuridine diphosphate. ATP + 5-Fluorodeoxyuridine monophosphate <=> ADP + 5-Fluorodeoxyuridine diphosphate (R11892, EC 2.7.4.14). Catalysed by UMP-CMP kinase: CMPK1.
  5-Fluorouridine diphosphate => 5-Fluorouridine triphosphate. ATP + 5-Fluorouridine diphosphate <=> ADP + 5-Fluorouridine triphosphate (R11894, EC 2.7.4.6). Catalysed by nucleoside-diphosphate kinase: 132414794, 132414795, NME6, NME4, NME3, NME7.
  Floxuridine (USP/INN) => 5-Fluorodeoxyuridine monophosphate. 5-Fluorodeoxyuridine + ATP <=> 5-Fluorodeoxyuridine monophosphate + ADP (R08233, EC 2.7.1.21). Catalysed by thymidine kinase: TK1 (132415081), TK2 (132417295).
  Fluorouracil (JP19/USP/INN) => 5-Fluorouridine monophosphate. 5-FU + 5-Phospho-alpha-D-ribose 1-diphosphate <=> 5-Fluorouridine monophosphate + Diphosphate (R08231, EC 2.4.2.10). Catalysed by uridine monophosphate synthetase: UMPS (132424758).
  Mercaptopurine (INN) => 6-Thiourate. 6-Mercaptopurine + 2 H2O + 2 Oxygen <=> 6-Thiourate + 2 Hydrogen peroxide (R08235, EC 1.17.3.2). Catalysed by xanthine dehydrogenase/oxidase: XDH (132435009).
  Mercaptopurine (INN) => 6-Methylmercaptopurine. 6-Mercaptopurine + S-Adenosyl-L-methionine <=> 6-Methylmercaptopurine + S-Adenosyl-L-homocysteine (R08236, EC 2.1.1.67). Catalysed by thiopurine S-methyltransferase: TPMT (132431807).
  6-Methylmercaptopurine => 6-Methylthiopurine 5'-monophosphate ribonucleotide. 6-Methylmercaptopurine + 5-Phospho-alpha-D-ribose 1-diphosphate <=> 6-Methylthiopurine 5'-monophosphate ribonucleotide + Diphosphate (R08238, EC 2.4.2.8). Catalysed by hypoxanthine phosphoribosyltransferase: HPRT1 (132418854).
  Mercaptopurine (INN) => 6-Thioinosine-5'-monophosphate. 6-Mercaptopurine + 5-Phospho-alpha-D-ribose 1-diphosphate <=> 6-Thioinosine-5'-monophosphate + Diphosphate (R08237, EC 2.4.2.8). Catalysed by hypoxanthine phosphoribosyltransferase: HPRT1.
  6-Thioinosine-5'-monophosphate => 6-Methylthiopurine 5'-monophosphate ribonucleotide. 6-Thioinosine-5'-monophosphate + S-Adenosyl-L-methionine <=> 6-Methylthiopurine 5'-monophosphate ribonucleotide + S-Adenosyl-L-homocysteine (R08239, EC 2.1.1.67). Catalysed by thiopurine S-methyltransferase: TPMT.
  6-Thioinosine-5'-monophosphate => 6-Thioxanthine 5'-monophosphate. 6-Thioinosine-5'-monophosphate + NAD+ + H2O <=> 6-Thioxanthine 5'-monophosphate + NADH + H+ (R08240, EC 1.1.1.205). Catalysed by IMP dehydrogenase: IMPDH1 (132431182), IMPDH2 (132432280).
  6-Thioxanthine 5'-monophosphate => 6-Thioguanosine monophosphate. 6-Thioxanthine 5'-monophosphate + ATP + L-Glutamine + H2O <=> 6-Thioguanosine monophosphate + AMP + Diphosphate + L-Glutamate (R08244, EC 6.3.5.2). Catalysed by GMP synthase (glutamine-hydrolysing): GMPS (132424983).
  6-Thioguanosine monophosphate => 6-Methylthioguanosine monophosphate. 6-Thioguanosine monophosphate + S-Adenosyl-L-methionine <=> 6-Methylthioguanosine monophosphate + S-Adenosyl-L-homocysteine (R08246, EC 2.1.1.67). Catalysed by thiopurine S-methyltransferase: TPMT.
  6-Mercaptopurine ribonucleoside triphosphate => 6-Thioinosine-5'-monophosphate. 6-Mercaptopurine ribonucleoside triphosphate + H2O <=> 6-Thioinosine-5'-monophosphate + Diphosphate (R08243, EC 3.6.1.66). Catalysed by XTP/dITP diphosphohydrolase: ITPA (132437754).
  Tioguanine (INN) => 6-Thioguanosine monophosphate. Thioguanine + 5-Phospho-alpha-D-ribose 1-diphosphate <=> 6-Thioguanosine monophosphate + Diphosphate (R08245, EC 2.4.2.8). Catalysed by hypoxanthine phosphoribosyltransferase: HPRT1.
  Isoniazid (JP19/USP/INN) => N-Acetylisoniazid. Acetyl-CoA + Isoniazid <=> CoA + N-Acetylisoniazid (R08248, EC 2.3.1.5). Catalysed by arylamine N-acetyltransferase: 132417599.
  N-Acetylisoniazid => Isonicotinic acid + Acetylhydrazine. N-Acetylisoniazid + H2O <=> Acetylhydrazine + Isonicotinic acid (R08249, EC 3.1.1.1). Catalysed by carboxylesterase 1: CES1, 132416045.
  Acetylhydrazine => N,N'-Diacetylhydrazine. Acetyl-CoA + Acetylhydrazine <=> CoA + N,N'-Diacetylhydrazine (R08250, EC 2.3.1.5). Catalysed by arylamine N-acetyltransferase: 132417599.
  Hydrazine => Acetylhydrazine. Acetyl-CoA + Hydrazine <=> CoA + Acetylhydrazine (R11902, EC 2.3.1.5). Catalysed by arylamine N-acetyltransferase: 132417599.
  Acetylhydrazine => Hepatotoxins. Acetylhydrazine + NADPH + H+ + Oxygen <=> Hepatotoxins + NADP+ + H2O (R11904, EC 1.14.14.-). Catalysed by cytochrome P450 family 2 subfamily E1: CYP2E1 (132439501).
  Hepatotoxins => R-S-Glutathione. Hepatotoxins + Glutathione <=> R-S-Glutathione (R11905, EC 2.5.1.18). Catalysed by glutathione S-transferase: 132421842, MGST2 (132425308), 132431927, GSTA4 (132431928), 132431930, MGST1 (132433520), 132434985, 132436049, 132436425, 132436426, 132436541, MGST3 (132439021), 132439639, GSTO2 (132439640); glutathione S-transferase P: GSTP1 (132429297), 132429298.
  Isoniazid (JP19/USP/INN) => Hydrazine + Isonicotinic acid. Isoniazid + H2O <=> Isonicotinic acid + Hydrazine (R08251, EC 3.1.1.1). Catalysed by carboxylesterase 1: CES1, 132416045.
  Irinotecan (INN) => SN-38. Irinotecan + H2O <=> SN-38 + 1,4'-Bipiperidine-1'-carboxylic acid (R08255, EC 3.1.1.1). Catalysed by carboxylesterase 1: CES1, 132416045; carboxylesterase 2: 132415839.
  SN-38 => SN38 glucuronide. SN-38 + UDP-glucuronate <=> SN38 glucuronide + UDP (R08259, EC 2.4.1.17). Catalysed by glucuronosyltransferase: 132425935, 132428285, 132428286, 138414088.
  SN38 glucuronide => SN-38. SN38 glucuronide + H2O <=> SN-38 + D-Glucuronate (R08260, EC 3.2.1.31). Catalysed by beta-glucuronidase: GUSB (132438201).
  NPC => SN-38. NPC + H2O <=> SN-38 + 4-Amino-1-piperidinecarboxylic acid (R08258, EC 3.1.1.1). Catalysed by carboxylesterase 1: CES1, 132416045; carboxylesterase 2: 132415839.
  Isoniazid (JP19/USP/INN) => Isonicotinoyl radical. Isoniazid + Hydrogen peroxide <=> Isonicotinoyl radical + Diimine + 2 H2O (R11906, EC 1.11.2.2). Catalysed by myeloperoxidase: MPO (132415104).
